One subsystem of ecHumanGEM (ecModels, model), a genome-scale metabolic model of Homo sapiens: 1163 reactions and 213 genes (part 5 of 5).

1016. (No10)
   pmet_HMR_6798 + 5.0875e-08 prot_P54855 → triiodothyronine + UDP-glucuronate  (cytosol)
   Genes: UGT2B15

1017. (No11)
   pmet_HMR_6798 + 5.0875e-08 prot_O75795 → triiodothyronine + UDP-glucuronate  (cytosol)
   Genes: UGT2B17

1018. (No12)
   pmet_HMR_6798 + 5.0875e-08 prot_O75310 → triiodothyronine + UDP-glucuronate  (cytosol)
   Genes: UGT2B11

1019. (No13)
   pmet_HMR_6798 + 5.0875e-08 prot_P35504 → triiodothyronine + UDP-glucuronate  (cytosol)
   Genes: UGT1A5

1020. (No14)
   pmet_HMR_6798 + 5.0875e-08 prot_O60656 → triiodothyronine + UDP-glucuronate  (cytosol)
   Genes: UGT1A9

1021. (No15)
   pmet_HMR_6798 + 5.0875e-08 prot_P22309 → triiodothyronine + UDP-glucuronate  (cytosol)
   Genes: UGT1A1

1022. (No16)
   pmet_HMR_6798 + 5.0875e-08 prot_Q9HAW9 → triiodothyronine + UDP-glucuronate  (cytosol)
   Genes: ENSG00000242366

1023. (No17)
   pmet_HMR_6798 + 5.0875e-08 prot_Q9HAW8 → triiodothyronine + UDP-glucuronate  (cytosol)
   Genes: UGT1A10

1024. (No18)
   pmet_HMR_6798 + 5.0875e-08 prot_P35503 → triiodothyronine + UDP-glucuronate  (cytosol)
   Genes: UGT1A3

1025. (No19)
   pmet_HMR_6798 + 5.0875e-08 prot_Q9HAW7 → triiodothyronine + UDP-glucuronate  (cytosol)
   Genes: UGT1A7

1026. (No20)
   pmet_HMR_6798 + 5.0875e-08 prot_P22310 → triiodothyronine + UDP-glucuronate  (cytosol)
   Genes: UGT1A4

1027. (arm)
   triiodothyronine + UDP-glucuronate → pmet_HMR_6799  (endoplasmic reticulum)
   Genes: UGT2B10 or UGT2A3 or UGT2B28 or UGT3A1 or UGT2B4 or UGT1A6 or UGT3A2 or UGT2B7 or UGT2A1 or UGT2B15 or UGT2B17 or UGT2B11 or UGT1A5 or UGT1A9 or UGT1A1 or ENSG00000242366 or UGT1A10 or UGT1A3 or UGT1A7 or UGT1A4

1028. (No1)
   5.0875e-08 prot_P36537 [cytosol] + pmet_HMR_6799 [endoplasmic reticulum] → 3,5,3-triiodo-L-thyronine-beta-D-glucuronoside [endoplasmic reticulum] + H+ [endoplasmic reticulum] + UDP [endoplasmic reticulum]
   Genes: UGT2B10

1029. (No2)
   5.0875e-08 prot_Q6UWM9 [cytosol] + pmet_HMR_6799 [endoplasmic reticulum] → 3,5,3-triiodo-L-thyronine-beta-D-glucuronoside [endoplasmic reticulum] + H+ [endoplasmic reticulum] + UDP [endoplasmic reticulum]
   Genes: UGT2A3

1030. (No3)
   5.0875e-08 prot_Q9BY64 [cytosol] + pmet_HMR_6799 [endoplasmic reticulum] → 3,5,3-triiodo-L-thyronine-beta-D-glucuronoside [endoplasmic reticulum] + H+ [endoplasmic reticulum] + UDP [endoplasmic reticulum]
   Genes: UGT2B28

1031. (No4)
   5.0875e-08 prot_Q6NUS8 [cytosol] + pmet_HMR_6799 [endoplasmic reticulum] → 3,5,3-triiodo-L-thyronine-beta-D-glucuronoside [endoplasmic reticulum] + H+ [endoplasmic reticulum] + UDP [endoplasmic reticulum]
   Genes: UGT3A1

1032. (No5)
   5.0875e-08 prot_P06133 [cytosol] + pmet_HMR_6799 [endoplasmic reticulum] → 3,5,3-triiodo-L-thyronine-beta-D-glucuronoside [endoplasmic reticulum] + H+ [endoplasmic reticulum] + UDP [endoplasmic reticulum]
   Genes: UGT2B4

1033. (No6)
   5.0875e-08 prot_P19224 [cytosol] + pmet_HMR_6799 [endoplasmic reticulum] → 3,5,3-triiodo-L-thyronine-beta-D-glucuronoside [endoplasmic reticulum] + H+ [endoplasmic reticulum] + UDP [endoplasmic reticulum]
   Genes: UGT1A6

1034. (No7)
   5.0875e-08 prot_Q3SY77 [cytosol] + pmet_HMR_6799 [endoplasmic reticulum] → 3,5,3-triiodo-L-thyronine-beta-D-glucuronoside [endoplasmic reticulum] + H+ [endoplasmic reticulum] + UDP [endoplasmic reticulum]
   Genes: UGT3A2

1035. (No8)
   5.0875e-08 prot_P16662 [cytosol] + pmet_HMR_6799 [endoplasmic reticulum] → 3,5,3-triiodo-L-thyronine-beta-D-glucuronoside [endoplasmic reticulum] + H+ [endoplasmic reticulum] + UDP [endoplasmic reticulum]
   Genes: UGT2B7

1036. (No9)
   5.0875e-08 prot_Q9Y4X1 [cytosol] + pmet_HMR_6799 [endoplasmic reticulum] → 3,5,3-triiodo-L-thyronine-beta-D-glucuronoside [endoplasmic reticulum] + H+ [endoplasmic reticulum] + UDP [endoplasmic reticulum]
   Genes: UGT2A1

1037. (No10)
   5.0875e-08 prot_P54855 [cytosol] + pmet_HMR_6799 [endoplasmic reticulum] → 3,5,3-triiodo-L-thyronine-beta-D-glucuronoside [endoplasmic reticulum] + H+ [endoplasmic reticulum] + UDP [endoplasmic reticulum]
   Genes: UGT2B15

1038. (No11)
   5.0875e-08 prot_O75795 [cytosol] + pmet_HMR_6799 [endoplasmic reticulum] → 3,5,3-triiodo-L-thyronine-beta-D-glucuronoside [endoplasmic reticulum] + H+ [endoplasmic reticulum] + UDP [endoplasmic reticulum]
   Genes: UGT2B17

1039. (No12)
   5.0875e-08 prot_O75310 [cytosol] + pmet_HMR_6799 [endoplasmic reticulum] → 3,5,3-triiodo-L-thyronine-beta-D-glucuronoside [endoplasmic reticulum] + H+ [endoplasmic reticulum] + UDP [endoplasmic reticulum]
   Genes: UGT2B11

1040. (No13)
   5.0875e-08 prot_P35504 [cytosol] + pmet_HMR_6799 [endoplasmic reticulum] → 3,5,3-triiodo-L-thyronine-beta-D-glucuronoside [endoplasmic reticulum] + H+ [endoplasmic reticulum] + UDP [endoplasmic reticulum]
   Genes: UGT1A5

1041. (No14)
   5.0875e-08 prot_O60656 [cytosol] + pmet_HMR_6799 [endoplasmic reticulum] → 3,5,3-triiodo-L-thyronine-beta-D-glucuronoside [endoplasmic reticulum] + H+ [endoplasmic reticulum] + UDP [endoplasmic reticulum]
   Genes: UGT1A9

1042. (No15)
   5.0875e-08 prot_P22309 [cytosol] + pmet_HMR_6799 [endoplasmic reticulum] → 3,5,3-triiodo-L-thyronine-beta-D-glucuronoside [endoplasmic reticulum] + H+ [endoplasmic reticulum] + UDP [endoplasmic reticulum]
   Genes: UGT1A1

1043. (No16)
   5.0875e-08 prot_Q9HAW9 [cytosol] + pmet_HMR_6799 [endoplasmic reticulum] → 3,5,3-triiodo-L-thyronine-beta-D-glucuronoside [endoplasmic reticulum] + H+ [endoplasmic reticulum] + UDP [endoplasmic reticulum]
   Genes: ENSG00000242366

1044. (No17)
   5.0875e-08 prot_Q9HAW8 [cytosol] + pmet_HMR_6799 [endoplasmic reticulum] → 3,5,3-triiodo-L-thyronine-beta-D-glucuronoside [endoplasmic reticulum] + H+ [endoplasmic reticulum] + UDP [endoplasmic reticulum]
   Genes: UGT1A10

1045. (No18)
   5.0875e-08 prot_P35503 [cytosol] + pmet_HMR_6799 [endoplasmic reticulum] → 3,5,3-triiodo-L-thyronine-beta-D-glucuronoside [endoplasmic reticulum] + H+ [endoplasmic reticulum] + UDP [endoplasmic reticulum]
   Genes: UGT1A3

1046. (No19)
   5.0875e-08 prot_Q9HAW7 [cytosol] + pmet_HMR_6799 [endoplasmic reticulum] → 3,5,3-triiodo-L-thyronine-beta-D-glucuronoside [endoplasmic reticulum] + H+ [endoplasmic reticulum] + UDP [endoplasmic reticulum]
   Genes: UGT1A7

1047. (No20)
   5.0875e-08 prot_P22310 [cytosol] + pmet_HMR_6799 [endoplasmic reticulum] → 3,5,3-triiodo-L-thyronine-beta-D-glucuronoside [endoplasmic reticulum] + H+ [endoplasmic reticulum] + UDP [endoplasmic reticulum]
   Genes: UGT1A4

1048. (arm)
   thyroxine + UDP-glucuronate → pmet_HMR_6801  (endoplasmic reticulum)
   Genes: UGT2B10 or UGT2A3 or UGT2B28 or UGT3A1 or UGT2B4 or UGT1A6 or UGT3A2 or UGT2B7 or UGT2A1 or UGT2B15 or UGT2B17 or UGT2B11 or UGT1A5 or UGT1A9 or UGT1A1 or ENSG00000242366 or UGT1A10 or UGT1A3 or UGT1A7 or UGT1A4

1049. (No1)
   5.0875e-08 prot_P36537 [cytosol] + pmet_HMR_6801 [endoplasmic reticulum] → 3,5,3,5-tetraiodo-L-thyronine-beta-D-glucuronoside [endoplasmic reticulum] + H+ [endoplasmic reticulum] + UDP [endoplasmic reticulum]
   Genes: UGT2B10

1050. (No2)
   5.0875e-08 prot_Q6UWM9 [cytosol] + pmet_HMR_6801 [endoplasmic reticulum] → 3,5,3,5-tetraiodo-L-thyronine-beta-D-glucuronoside [endoplasmic reticulum] + H+ [endoplasmic reticulum] + UDP [endoplasmic reticulum]
   Genes: UGT2A3

1051. (No3)
   5.0875e-08 prot_Q9BY64 [cytosol] + pmet_HMR_6801 [endoplasmic reticulum] → 3,5,3,5-tetraiodo-L-thyronine-beta-D-glucuronoside [endoplasmic reticulum] + H+ [endoplasmic reticulum] + UDP [endoplasmic reticulum]
   Genes: UGT2B28

1052. (No4)
   5.0875e-08 prot_Q6NUS8 [cytosol] + pmet_HMR_6801 [endoplasmic reticulum] → 3,5,3,5-tetraiodo-L-thyronine-beta-D-glucuronoside [endoplasmic reticulum] + H+ [endoplasmic reticulum] + UDP [endoplasmic reticulum]
   Genes: UGT3A1

1053. (No5)
   5.0875e-08 prot_P06133 [cytosol] + pmet_HMR_6801 [endoplasmic reticulum] → 3,5,3,5-tetraiodo-L-thyronine-beta-D-glucuronoside [endoplasmic reticulum] + H+ [endoplasmic reticulum] + UDP [endoplasmic reticulum]
   Genes: UGT2B4

1054. (No6)
   5.0875e-08 prot_P19224 [cytosol] + pmet_HMR_6801 [endoplasmic reticulum] → 3,5,3,5-tetraiodo-L-thyronine-beta-D-glucuronoside [endoplasmic reticulum] + H+ [endoplasmic reticulum] + UDP [endoplasmic reticulum]
   Genes: UGT1A6

1055. (No7)
   5.0875e-08 prot_Q3SY77 [cytosol] + pmet_HMR_6801 [endoplasmic reticulum] → 3,5,3,5-tetraiodo-L-thyronine-beta-D-glucuronoside [endoplasmic reticulum] + H+ [endoplasmic reticulum] + UDP [endoplasmic reticulum]
   Genes: UGT3A2

1056. (No8)
   5.0875e-08 prot_P16662 [cytosol] + pmet_HMR_6801 [endoplasmic reticulum] → 3,5,3,5-tetraiodo-L-thyronine-beta-D-glucuronoside [endoplasmic reticulum] + H+ [endoplasmic reticulum] + UDP [endoplasmic reticulum]
   Genes: UGT2B7

1057. (No9)
   5.0875e-08 prot_Q9Y4X1 [cytosol] + pmet_HMR_6801 [endoplasmic reticulum] → 3,5,3,5-tetraiodo-L-thyronine-beta-D-glucuronoside [endoplasmic reticulum] + H+ [endoplasmic reticulum] + UDP [endoplasmic reticulum]
   Genes: UGT2A1

1058. (No10)
   5.0875e-08 prot_P54855 [cytosol] + pmet_HMR_6801 [endoplasmic reticulum] → 3,5,3,5-tetraiodo-L-thyronine-beta-D-glucuronoside [endoplasmic reticulum] + H+ [endoplasmic reticulum] + UDP [endoplasmic reticulum]
   Genes: UGT2B15

1059. (No11)
   5.0875e-08 prot_O75795 [cytosol] + pmet_HMR_6801 [endoplasmic reticulum] → 3,5,3,5-tetraiodo-L-thyronine-beta-D-glucuronoside [endoplasmic reticulum] + H+ [endoplasmic reticulum] + UDP [endoplasmic reticulum]
   Genes: UGT2B17

1060. (No12)
   5.0875e-08 prot_O75310 [cytosol] + pmet_HMR_6801 [endoplasmic reticulum] → 3,5,3,5-tetraiodo-L-thyronine-beta-D-glucuronoside [endoplasmic reticulum] + H+ [endoplasmic reticulum] + UDP [endoplasmic reticulum]
   Genes: UGT2B11

1061. (No13)
   5.0875e-08 prot_P35504 [cytosol] + pmet_HMR_6801 [endoplasmic reticulum] → 3,5,3,5-tetraiodo-L-thyronine-beta-D-glucuronoside [endoplasmic reticulum] + H+ [endoplasmic reticulum] + UDP [endoplasmic reticulum]
   Genes: UGT1A5

1062. (No14)
   5.0875e-08 prot_O60656 [cytosol] + pmet_HMR_6801 [endoplasmic reticulum] → 3,5,3,5-tetraiodo-L-thyronine-beta-D-glucuronoside [endoplasmic reticulum] + H+ [endoplasmic reticulum] + UDP [endoplasmic reticulum]
   Genes: UGT1A9

1063. (No15)
   5.0875e-08 prot_P22309 [cytosol] + pmet_HMR_6801 [endoplasmic reticulum] → 3,5,3,5-tetraiodo-L-thyronine-beta-D-glucuronoside [endoplasmic reticulum] + H+ [endoplasmic reticulum] + UDP [endoplasmic reticulum]
   Genes: UGT1A1

1064. (No16)
   5.0875e-08 prot_Q9HAW9 [cytosol] + pmet_HMR_6801 [endoplasmic reticulum] → 3,5,3,5-tetraiodo-L-thyronine-beta-D-glucuronoside [endoplasmic reticulum] + H+ [endoplasmic reticulum] + UDP [endoplasmic reticulum]
   Genes: ENSG00000242366

1065. (No17)
   5.0875e-08 prot_Q9HAW8 [cytosol] + pmet_HMR_6801 [endoplasmic reticulum] → 3,5,3,5-tetraiodo-L-thyronine-beta-D-glucuronoside [endoplasmic reticulum] + H+ [endoplasmic reticulum] + UDP [endoplasmic reticulum]
   Genes: UGT1A10

1066. (No18)
   5.0875e-08 prot_P35503 [cytosol] + pmet_HMR_6801 [endoplasmic reticulum] → 3,5,3,5-tetraiodo-L-thyronine-beta-D-glucuronoside [endoplasmic reticulum] + H+ [endoplasmic reticulum] + UDP [endoplasmic reticulum]
   Genes: UGT1A3

1067. (No19)
   5.0875e-08 prot_Q9HAW7 [cytosol] + pmet_HMR_6801 [endoplasmic reticulum] → 3,5,3,5-tetraiodo-L-thyronine-beta-D-glucuronoside [endoplasmic reticulum] + H+ [endoplasmic reticulum] + UDP [endoplasmic reticulum]
   Genes: UGT1A7

1068. (No20)
   5.0875e-08 prot_P22310 [cytosol] + pmet_HMR_6801 [endoplasmic reticulum] → 3,5,3,5-tetraiodo-L-thyronine-beta-D-glucuronoside [endoplasmic reticulum] + H+ [endoplasmic reticulum] + UDP [endoplasmic reticulum]
   Genes: UGT1A4

1069. (arm)
   3,3-diiodo-L-thyronine + iodide + NADP+ → pmet_HMR_6827  (endoplasmic reticulum)
   Genes: DIO3 or DIO2 or DIO1

1070. (No1)
   0.0013355 prot_P55073 [cytosol] + pmet_HMR_6827 [endoplasmic reticulum] → NADPH [endoplasmic reticulum] + triiodothyronine [endoplasmic reticulum]
   Genes: DIO3

1071. (arm)
   iodide + NADP+ + triiodothyronine → pmet_HMR_6855  (endoplasmic reticulum)
   Genes: DIO2 or DIO1

1072. (No1)
   0.0013355 prot_Q92813 [cytosol] + pmet_HMR_6855 [endoplasmic reticulum] → NADPH [endoplasmic reticulum] + thyroxine [endoplasmic reticulum]
   Genes: DIO2

1073. (reversible) (arm)
   NADPH + thyroxine → pmet_HMR_6855_REV  (endoplasmic reticulum)
   Genes: DIO2 or DIO1

1074. (reversible) (No1)
   0.0013355 prot_Q92813 [cytosol] + pmet_HMR_6855_REV [endoplasmic reticulum] → iodide [endoplasmic reticulum] + NADP+ [endoplasmic reticulum] + triiodothyronine [endoplasmic reticulum]
   Genes: DIO2

1075. (arm)
   3,3-diiodo-L-thyronine + iodide + NADP+ → pmet_HMR_6835  (endoplasmic reticulum)
   Genes: DIO2 or DIO1

1076. (No1)
   0.0013355 prot_Q92813 [cytosol] + pmet_HMR_6835 [endoplasmic reticulum] → NADPH [endoplasmic reticulum] + reverse triiodthyronine [endoplasmic reticulum]
   Genes: DIO2

1077. (arm)
   reverse triiodthyronine + UDP-glucuronate → pmet_HMR_6837  (endoplasmic reticulum)
   Genes: UGT2B10 or UGT2A3 or UGT2B28 or UGT3A1 or UGT2B4 or UGT1A6 or UGT3A2 or UGT2B7 or UGT2A1 or UGT2B15 or UGT2B17 or UGT2B11 or UGT1A5 or UGT1A9 or UGT1A1 or ENSG00000242366 or UGT1A10 or UGT1A3 or UGT1A7 or UGT1A4

1078. (No1)
   5.0875e-08 prot_P36537 [cytosol] + pmet_HMR_6837 [endoplasmic reticulum] → 3,3,5-triiodo-L-thyronine-beta-D-glucuronoside [endoplasmic reticulum] + H+ [endoplasmic reticulum] + UDP [endoplasmic reticulum]
   Genes: UGT2B10

1079. (No2)
   5.0875e-08 prot_Q6UWM9 [cytosol] + pmet_HMR_6837 [endoplasmic reticulum] → 3,3,5-triiodo-L-thyronine-beta-D-glucuronoside [endoplasmic reticulum] + H+ [endoplasmic reticulum] + UDP [endoplasmic reticulum]
   Genes: UGT2A3

1080. (No3)
   5.0875e-08 prot_Q9BY64 [cytosol] + pmet_HMR_6837 [endoplasmic reticulum] → 3,3,5-triiodo-L-thyronine-beta-D-glucuronoside [endoplasmic reticulum] + H+ [endoplasmic reticulum] + UDP [endoplasmic reticulum]
   Genes: UGT2B28

1081. (No4)
   5.0875e-08 prot_Q6NUS8 [cytosol] + pmet_HMR_6837 [endoplasmic reticulum] → 3,3,5-triiodo-L-thyronine-beta-D-glucuronoside [endoplasmic reticulum] + H+ [endoplasmic reticulum] + UDP [endoplasmic reticulum]
   Genes: UGT3A1

1082. (No5)
   5.0875e-08 prot_P06133 [cytosol] + pmet_HMR_6837 [endoplasmic reticulum] → 3,3,5-triiodo-L-thyronine-beta-D-glucuronoside [endoplasmic reticulum] + H+ [endoplasmic reticulum] + UDP [endoplasmic reticulum]
   Genes: UGT2B4

1083. (No6)
   5.0875e-08 prot_P19224 [cytosol] + pmet_HMR_6837 [endoplasmic reticulum] → 3,3,5-triiodo-L-thyronine-beta-D-glucuronoside [endoplasmic reticulum] + H+ [endoplasmic reticulum] + UDP [endoplasmic reticulum]
   Genes: UGT1A6

1084. (No7)
   5.0875e-08 prot_Q3SY77 [cytosol] + pmet_HMR_6837 [endoplasmic reticulum] → 3,3,5-triiodo-L-thyronine-beta-D-glucuronoside [endoplasmic reticulum] + H+ [endoplasmic reticulum] + UDP [endoplasmic reticulum]
   Genes: UGT3A2

1085. (No8)
   5.0875e-08 prot_P16662 [cytosol] + pmet_HMR_6837 [endoplasmic reticulum] → 3,3,5-triiodo-L-thyronine-beta-D-glucuronoside [endoplasmic reticulum] + H+ [endoplasmic reticulum] + UDP [endoplasmic reticulum]
   Genes: UGT2B7

1086. (No9)
   5.0875e-08 prot_Q9Y4X1 [cytosol] + pmet_HMR_6837 [endoplasmic reticulum] → 3,3,5-triiodo-L-thyronine-beta-D-glucuronoside [endoplasmic reticulum] + H+ [endoplasmic reticulum] + UDP [endoplasmic reticulum]
   Genes: UGT2A1

1087. (No10)
   5.0875e-08 prot_P54855 [cytosol] + pmet_HMR_6837 [endoplasmic reticulum] → 3,3,5-triiodo-L-thyronine-beta-D-glucuronoside [endoplasmic reticulum] + H+ [endoplasmic reticulum] + UDP [endoplasmic reticulum]
   Genes: UGT2B15

1088. (No11)
   5.0875e-08 prot_O75795 [cytosol] + pmet_HMR_6837 [endoplasmic reticulum] → 3,3,5-triiodo-L-thyronine-beta-D-glucuronoside [endoplasmic reticulum] + H+ [endoplasmic reticulum] + UDP [endoplasmic reticulum]
   Genes: UGT2B17

1089. (No12)
   5.0875e-08 prot_O75310 [cytosol] + pmet_HMR_6837 [endoplasmic reticulum] → 3,3,5-triiodo-L-thyronine-beta-D-glucuronoside [endoplasmic reticulum] + H+ [endoplasmic reticulum] + UDP [endoplasmic reticulum]
   Genes: UGT2B11

1090. (No13)
   5.0875e-08 prot_P35504 [cytosol] + pmet_HMR_6837 [endoplasmic reticulum] → 3,3,5-triiodo-L-thyronine-beta-D-glucuronoside [endoplasmic reticulum] + H+ [endoplasmic reticulum] + UDP [endoplasmic reticulum]
   Genes: UGT1A5

1091. (No14)
   5.0875e-08 prot_O60656 [cytosol] + pmet_HMR_6837 [endoplasmic reticulum] → 3,3,5-triiodo-L-thyronine-beta-D-glucuronoside [endoplasmic reticulum] + H+ [endoplasmic reticulum] + UDP [endoplasmic reticulum]
   Genes: UGT1A9

1092. (No15)
   5.0875e-08 prot_P22309 [cytosol] + pmet_HMR_6837 [endoplasmic reticulum] → 3,3,5-triiodo-L-thyronine-beta-D-glucuronoside [endoplasmic reticulum] + H+ [endoplasmic reticulum] + UDP [endoplasmic reticulum]
   Genes: UGT1A1

1093. (No16)
   5.0875e-08 prot_Q9HAW9 [cytosol] + pmet_HMR_6837 [endoplasmic reticulum] → 3,3,5-triiodo-L-thyronine-beta-D-glucuronoside [endoplasmic reticulum] + H+ [endoplasmic reticulum] + UDP [endoplasmic reticulum]
   Genes: ENSG00000242366

1094. (No17)
   5.0875e-08 prot_Q9HAW8 [cytosol] + pmet_HMR_6837 [endoplasmic reticulum] → 3,3,5-triiodo-L-thyronine-beta-D-glucuronoside [endoplasmic reticulum] + H+ [endoplasmic reticulum] + UDP [endoplasmic reticulum]
   Genes: UGT1A10

1095. (No18)
   5.0875e-08 prot_P35503 [cytosol] + pmet_HMR_6837 [endoplasmic reticulum] → 3,3,5-triiodo-L-thyronine-beta-D-glucuronoside [endoplasmic reticulum] + H+ [endoplasmic reticulum] + UDP [endoplasmic reticulum]
   Genes: UGT1A3

1096. (No19)
   5.0875e-08 prot_Q9HAW7 [cytosol] + pmet_HMR_6837 [endoplasmic reticulum] → 3,3,5-triiodo-L-thyronine-beta-D-glucuronoside [endoplasmic reticulum] + H+ [endoplasmic reticulum] + UDP [endoplasmic reticulum]
   Genes: UGT1A7

1097. (No20)
   5.0875e-08 prot_P22310 [cytosol] + pmet_HMR_6837 [endoplasmic reticulum] → 3,3,5-triiodo-L-thyronine-beta-D-glucuronoside [endoplasmic reticulum] + H+ [endoplasmic reticulum] + UDP [endoplasmic reticulum]
   Genes: UGT1A4

1098. (reversible) (arm)
   NADPH + reverse triiodthyronine → pmet_HMR_6835_REV  (endoplasmic reticulum)
   Genes: DIO2 or DIO1

1099. (reversible) (No1)
   0.0013355 prot_Q92813 [cytosol] + pmet_HMR_6835_REV [endoplasmic reticulum] → 3,3-diiodo-L-thyronine [endoplasmic reticulum] + iodide [endoplasmic reticulum] + NADP+ [endoplasmic reticulum]
   Genes: DIO2

1100. (arm)
   3,3-diiodo-L-thyronine + UDP-glucuronate → pmet_HMR_6830  (endoplasmic reticulum)
   Genes: UGT2B10 or UGT2A3 or UGT2B28 or UGT3A1 or UGT2B4 or UGT1A6 or UGT3A2 or UGT2B7 or UGT2A1 or UGT2B15 or UGT2B17 or UGT2B11 or UGT1A5 or UGT1A9 or UGT1A1 or ENSG00000242366 or UGT1A10 or UGT1A3 or UGT1A7 or UGT1A4

1101. (No1)
   5.0875e-08 prot_P36537 [cytosol] + pmet_HMR_6830 [endoplasmic reticulum] → 3,3-diiodo-L-thyronine-beta-D-glucuronoside [endoplasmic reticulum] + H+ [endoplasmic reticulum] + UDP [endoplasmic reticulum]
   Genes: UGT2B10

1102. (No2)
   5.0875e-08 prot_Q6UWM9 [cytosol] + pmet_HMR_6830 [endoplasmic reticulum] → 3,3-diiodo-L-thyronine-beta-D-glucuronoside [endoplasmic reticulum] + H+ [endoplasmic reticulum] + UDP [endoplasmic reticulum]
   Genes: UGT2A3

1103. (No3)
   5.0875e-08 prot_Q9BY64 [cytosol] + pmet_HMR_6830 [endoplasmic reticulum] → 3,3-diiodo-L-thyronine-beta-D-glucuronoside [endoplasmic reticulum] + H+ [endoplasmic reticulum] + UDP [endoplasmic reticulum]
   Genes: UGT2B28

1104. (No4)
   5.0875e-08 prot_Q6NUS8 [cytosol] + pmet_HMR_6830 [endoplasmic reticulum] → 3,3-diiodo-L-thyronine-beta-D-glucuronoside [endoplasmic reticulum] + H+ [endoplasmic reticulum] + UDP [endoplasmic reticulum]
   Genes: UGT3A1

1105. (No5)
   5.0875e-08 prot_P06133 [cytosol] + pmet_HMR_6830 [endoplasmic reticulum] → 3,3-diiodo-L-thyronine-beta-D-glucuronoside [endoplasmic reticulum] + H+ [endoplasmic reticulum] + UDP [endoplasmic reticulum]
   Genes: UGT2B4

1106. (No6)
   5.0875e-08 prot_P19224 [cytosol] + pmet_HMR_6830 [endoplasmic reticulum] → 3,3-diiodo-L-thyronine-beta-D-glucuronoside [endoplasmic reticulum] + H+ [endoplasmic reticulum] + UDP [endoplasmic reticulum]
   Genes: UGT1A6

1107. (No7)
   5.0875e-08 prot_Q3SY77 [cytosol] + pmet_HMR_6830 [endoplasmic reticulum] → 3,3-diiodo-L-thyronine-beta-D-glucuronoside [endoplasmic reticulum] + H+ [endoplasmic reticulum] + UDP [endoplasmic reticulum]
   Genes: UGT3A2

1108. (No8)
   5.0875e-08 prot_P16662 [cytosol] + pmet_HMR_6830 [endoplasmic reticulum] → 3,3-diiodo-L-thyronine-beta-D-glucuronoside [endoplasmic reticulum] + H+ [endoplasmic reticulum] + UDP [endoplasmic reticulum]
   Genes: UGT2B7

1109. (No9)
   5.0875e-08 prot_Q9Y4X1 [cytosol] + pmet_HMR_6830 [endoplasmic reticulum] → 3,3-diiodo-L-thyronine-beta-D-glucuronoside [endoplasmic reticulum] + H+ [endoplasmic reticulum] + UDP [endoplasmic reticulum]
   Genes: UGT2A1

1110. (No10)
   5.0875e-08 prot_P54855 [cytosol] + pmet_HMR_6830 [endoplasmic reticulum] → 3,3-diiodo-L-thyronine-beta-D-glucuronoside [endoplasmic reticulum] + H+ [endoplasmic reticulum] + UDP [endoplasmic reticulum]
   Genes: UGT2B15

1111. (No11)
   5.0875e-08 prot_O75795 [cytosol] + pmet_HMR_6830 [endoplasmic reticulum] → 3,3-diiodo-L-thyronine-beta-D-glucuronoside [endoplasmic reticulum] + H+ [endoplasmic reticulum] + UDP [endoplasmic reticulum]
   Genes: UGT2B17

1112. (No12)
   5.0875e-08 prot_O75310 [cytosol] + pmet_HMR_6830 [endoplasmic reticulum] → 3,3-diiodo-L-thyronine-beta-D-glucuronoside [endoplasmic reticulum] + H+ [endoplasmic reticulum] + UDP [endoplasmic reticulum]
   Genes: UGT2B11

1113. (No13)
   5.0875e-08 prot_P35504 [cytosol] + pmet_HMR_6830 [endoplasmic reticulum] → 3,3-diiodo-L-thyronine-beta-D-glucuronoside [endoplasmic reticulum] + H+ [endoplasmic reticulum] + UDP [endoplasmic reticulum]
   Genes: UGT1A5

1114. (No14)
   5.0875e-08 prot_O60656 [cytosol] + pmet_HMR_6830 [endoplasmic reticulum] → 3,3-diiodo-L-thyronine-beta-D-glucuronoside [endoplasmic reticulum] + H+ [endoplasmic reticulum] + UDP [endoplasmic reticulum]
   Genes: UGT1A9

1115. (No15)
   5.0875e-08 prot_P22309 [cytosol] + pmet_HMR_6830 [endoplasmic reticulum] → 3,3-diiodo-L-thyronine-beta-D-glucuronoside [endoplasmic reticulum] + H+ [endoplasmic reticulum] + UDP [endoplasmic reticulum]
   Genes: UGT1A1

1116. (No16)
   5.0875e-08 prot_Q9HAW9 [cytosol] + pmet_HMR_6830 [endoplasmic reticulum] → 3,3-diiodo-L-thyronine-beta-D-glucuronoside [endoplasmic reticulum] + H+ [endoplasmic reticulum] + UDP [endoplasmic reticulum]
   Genes: ENSG00000242366

1117. (No17)
   5.0875e-08 prot_Q9HAW8 [cytosol] + pmet_HMR_6830 [endoplasmic reticulum] → 3,3-diiodo-L-thyronine-beta-D-glucuronoside [endoplasmic reticulum] + H+ [endoplasmic reticulum] + UDP [endoplasmic reticulum]
   Genes: UGT1A10

1118. (No18)
   5.0875e-08 prot_P35503 [cytosol] + pmet_HMR_6830 [endoplasmic reticulum] → 3,3-diiodo-L-thyronine-beta-D-glucuronoside [endoplasmic reticulum] + H+ [endoplasmic reticulum] + UDP [endoplasmic reticulum]
   Genes: UGT1A3

1119. (No19)
   5.0875e-08 prot_Q9HAW7 [cytosol] + pmet_HMR_6830 [endoplasmic reticulum] → 3,3-diiodo-L-thyronine-beta-D-glucuronoside [endoplasmic reticulum] + H+ [endoplasmic reticulum] + UDP [endoplasmic reticulum]
   Genes: UGT1A7

1120. (No20)
   5.0875e-08 prot_P22310 [cytosol] + pmet_HMR_6830 [endoplasmic reticulum] → 3,3-diiodo-L-thyronine-beta-D-glucuronoside [endoplasmic reticulum] + H+ [endoplasmic reticulum] + UDP [endoplasmic reticulum]
   Genes: UGT1A4

1121. (arm)
   3,5-diiodo-L-thyronine + iodide + NADP+ → pmet_HMR_6841  (endoplasmic reticulum)
   Genes: DIO2 or DIO1

1122. (No1)
   0.0013355 prot_Q92813 [cytosol] + pmet_HMR_6841 [endoplasmic reticulum] → NADPH [endoplasmic reticulum] + triiodothyronine [endoplasmic reticulum]
   Genes: DIO2

1123. (reversible) (arm)
   NADPH + triiodothyronine → pmet_HMR_6827_REV  (endoplasmic reticulum)
   Genes: DIO3 or DIO2 or DIO1

1124. (reversible) (No1)
   0.0013355 prot_P55073 [cytosol] + pmet_HMR_6827_REV [endoplasmic reticulum] → 3,3-diiodo-L-thyronine [endoplasmic reticulum] + iodide [endoplasmic reticulum] + NADP+ [endoplasmic reticulum]
   Genes: DIO3

1125. (reversible) (arm)
   3-monoiodo-L-thyronine + iodide + NADP+ → pmet_HMR_6849_REV  (endoplasmic reticulum)
   Genes: DIO2 or DIO1

1126. (reversible) (No1)
   0.0013355 prot_Q92813 [cytosol] + pmet_HMR_6849_REV [endoplasmic reticulum] → 3,5-diiodo-L-thyronine [endoplasmic reticulum] + NADPH [endoplasmic reticulum]
   Genes: DIO2

1127. (arm)
   3,5-diiodo-L-thyronine + UDP-glucuronate → pmet_HMR_6843  (endoplasmic reticulum)
   Genes: UGT2B10 or UGT2A3 or UGT2B28 or UGT3A1 or UGT2B4 or UGT1A6 or UGT3A2 or UGT2B7 or UGT2A1 or UGT2B15 or UGT2B17 or UGT2B11 or UGT1A5 or UGT1A9 or UGT1A1 or ENSG00000242366 or UGT1A10 or UGT1A3 or UGT1A7 or UGT1A4

1128. (No1)
   5.0875e-08 prot_P36537 [cytosol] + pmet_HMR_6843 [endoplasmic reticulum] → 3,5-diiodo-L-thyronine-beta-D-glucuronoside [endoplasmic reticulum] + H+ [endoplasmic reticulum] + UDP [endoplasmic reticulum]
   Genes: UGT2B10

1129. (No2)
   5.0875e-08 prot_Q6UWM9 [cytosol] + pmet_HMR_6843 [endoplasmic reticulum] → 3,5-diiodo-L-thyronine-beta-D-glucuronoside [endoplasmic reticulum] + H+ [endoplasmic reticulum] + UDP [endoplasmic reticulum]
   Genes: UGT2A3

1130. (No3)
   5.0875e-08 prot_Q9BY64 [cytosol] + pmet_HMR_6843 [endoplasmic reticulum] → 3,5-diiodo-L-thyronine-beta-D-glucuronoside [endoplasmic reticulum] + H+ [endoplasmic reticulum] + UDP [endoplasmic reticulum]
   Genes: UGT2B28

1131. (No4)
   5.0875e-08 prot_Q6NUS8 [cytosol] + pmet_HMR_6843 [endoplasmic reticulum] → 3,5-diiodo-L-thyronine-beta-D-glucuronoside [endoplasmic reticulum] + H+ [endoplasmic reticulum] + UDP [endoplasmic reticulum]
   Genes: UGT3A1

1132. (No5)
   5.0875e-08 prot_P06133 [cytosol] + pmet_HMR_6843 [endoplasmic reticulum] → 3,5-diiodo-L-thyronine-beta-D-glucuronoside [endoplasmic reticulum] + H+ [endoplasmic reticulum] + UDP [endoplasmic reticulum]
   Genes: UGT2B4

1133. (No6)
   5.0875e-08 prot_P19224 [cytosol] + pmet_HMR_6843 [endoplasmic reticulum] → 3,5-diiodo-L-thyronine-beta-D-glucuronoside [endoplasmic reticulum] + H+ [endoplasmic reticulum] + UDP [endoplasmic reticulum]
   Genes: UGT1A6

1134. (No7)
   5.0875e-08 prot_Q3SY77 [cytosol] + pmet_HMR_6843 [endoplasmic reticulum] → 3,5-diiodo-L-thyronine-beta-D-glucuronoside [endoplasmic reticulum] + H+ [endoplasmic reticulum] + UDP [endoplasmic reticulum]
   Genes: UGT3A2

1135. (No8)
   5.0875e-08 prot_P16662 [cytosol] + pmet_HMR_6843 [endoplasmic reticulum] → 3,5-diiodo-L-thyronine-beta-D-glucuronoside [endoplasmic reticulum] + H+ [endoplasmic reticulum] + UDP [endoplasmic reticulum]
   Genes: UGT2B7

1136. (No9)
   5.0875e-08 prot_Q9Y4X1 [cytosol] + pmet_HMR_6843 [endoplasmic reticulum] → 3,5-diiodo-L-thyronine-beta-D-glucuronoside [endoplasmic reticulum] + H+ [endoplasmic reticulum] + UDP [endoplasmic reticulum]
   Genes: UGT2A1

1137. (No10)
   5.0875e-08 prot_P54855 [cytosol] + pmet_HMR_6843 [endoplasmic reticulum] → 3,5-diiodo-L-thyronine-beta-D-glucuronoside [endoplasmic reticulum] + H+ [endoplasmic reticulum] + UDP [endoplasmic reticulum]
   Genes: UGT2B15

1138. (No11)
   5.0875e-08 prot_O75795 [cytosol] + pmet_HMR_6843 [endoplasmic reticulum] → 3,5-diiodo-L-thyronine-beta-D-glucuronoside [endoplasmic reticulum] + H+ [endoplasmic reticulum] + UDP [endoplasmic reticulum]
   Genes: UGT2B17

1139. (No12)
   5.0875e-08 prot_O75310 [cytosol] + pmet_HMR_6843 [endoplasmic reticulum] → 3,5-diiodo-L-thyronine-beta-D-glucuronoside [endoplasmic reticulum] + H+ [endoplasmic reticulum] + UDP [endoplasmic reticulum]
   Genes: UGT2B11

1140. (No13)
   5.0875e-08 prot_P35504 [cytosol] + pmet_HMR_6843 [endoplasmic reticulum] → 3,5-diiodo-L-thyronine-beta-D-glucuronoside [endoplasmic reticulum] + H+ [endoplasmic reticulum] + UDP [endoplasmic reticulum]
   Genes: UGT1A5

1141. (No14)
   5.0875e-08 prot_O60656 [cytosol] + pmet_HMR_6843 [endoplasmic reticulum] → 3,5-diiodo-L-thyronine-beta-D-glucuronoside [endoplasmic reticulum] + H+ [endoplasmic reticulum] + UDP [endoplasmic reticulum]
   Genes: UGT1A9

1142. (No15)
   5.0875e-08 prot_P22309 [cytosol] + pmet_HMR_6843 [endoplasmic reticulum] → 3,5-diiodo-L-thyronine-beta-D-glucuronoside [endoplasmic reticulum] + H+ [endoplasmic reticulum] + UDP [endoplasmic reticulum]
   Genes: UGT1A1

1143. (No16)
   5.0875e-08 prot_Q9HAW9 [cytosol] + pmet_HMR_6843 [endoplasmic reticulum] → 3,5-diiodo-L-thyronine-beta-D-glucuronoside [endoplasmic reticulum] + H+ [endoplasmic reticulum] + UDP [endoplasmic reticulum]
   Genes: ENSG00000242366

1144. (No17)
   5.0875e-08 prot_Q9HAW8 [cytosol] + pmet_HMR_6843 [endoplasmic reticulum] → 3,5-diiodo-L-thyronine-beta-D-glucuronoside [endoplasmic reticulum] + H+ [endoplasmic reticulum] + UDP [endoplasmic reticulum]
   Genes: UGT1A10

1145. (No18)
   5.0875e-08 prot_P35503 [cytosol] + pmet_HMR_6843 [endoplasmic reticulum] → 3,5-diiodo-L-thyronine-beta-D-glucuronoside [endoplasmic reticulum] + H+ [endoplasmic reticulum] + UDP [endoplasmic reticulum]
   Genes: UGT1A3

1146. (No19)
   5.0875e-08 prot_Q9HAW7 [cytosol] + pmet_HMR_6843 [endoplasmic reticulum] → 3,5-diiodo-L-thyronine-beta-D-glucuronoside [endoplasmic reticulum] + H+ [endoplasmic reticulum] + UDP [endoplasmic reticulum]
   Genes: UGT1A7

1147. (No20)
   5.0875e-08 prot_P22310 [cytosol] + pmet_HMR_6843 [endoplasmic reticulum] → 3,5-diiodo-L-thyronine-beta-D-glucuronoside [endoplasmic reticulum] + H+ [endoplasmic reticulum] + UDP [endoplasmic reticulum]
   Genes: UGT1A4

1148. (arm)
   3,5-diiodo-L-thyronine + NADPH → pmet_HMR_6849  (endoplasmic reticulum)
   Genes: DIO2 or DIO1

1149. (No1)
   0.0013355 prot_Q92813 [cytosol] + pmet_HMR_6849 [endoplasmic reticulum] → 3-monoiodo-L-thyronine [endoplasmic reticulum] + iodide [endoplasmic reticulum] + NADP+ [endoplasmic reticulum]
   Genes: DIO2

1150. (No2)
   0.0013355 prot_P49895 [cytosol] + pmet_HMR_6849 [endoplasmic reticulum] → 3-monoiodo-L-thyronine [endoplasmic reticulum] + iodide [endoplasmic reticulum] + NADP+ [endoplasmic reticulum]
   Genes: DIO1

1151. (reversible) (No2)
   0.0013355 prot_P49895 [cytosol] + pmet_HMR_6849_REV [endoplasmic reticulum] → 3,5-diiodo-L-thyronine [endoplasmic reticulum] + NADPH [endoplasmic reticulum]
   Genes: DIO1

1152. (reversible) (No2)
   0.0013355 prot_Q92813 [cytosol] + pmet_HMR_6827_REV [endoplasmic reticulum] → 3,3-diiodo-L-thyronine [endoplasmic reticulum] + iodide [endoplasmic reticulum] + NADP+ [endoplasmic reticulum]
   Genes: DIO2

1153. (reversible) (No3)
   0.0013355 prot_P49895 [cytosol] + pmet_HMR_6827_REV [endoplasmic reticulum] → 3,3-diiodo-L-thyronine [endoplasmic reticulum] + iodide [endoplasmic reticulum] + NADP+ [endoplasmic reticulum]
   Genes: DIO1

1154. (reversible) (arm)
   NADPH + triiodothyronine → pmet_HMR_6841_REV  (endoplasmic reticulum)
   Genes: DIO2 or DIO1

1155. (reversible) (No1)
   0.0013355 prot_Q92813 [cytosol] + pmet_HMR_6841_REV [endoplasmic reticulum] → 3,5-diiodo-L-thyronine [endoplasmic reticulum] + iodide [endoplasmic reticulum] + NADP+ [endoplasmic reticulum]
   Genes: DIO2

1156. (reversible) (No2)
   0.0013355 prot_P49895 [cytosol] + pmet_HMR_6841_REV [endoplasmic reticulum] → 3,5-diiodo-L-thyronine [endoplasmic reticulum] + iodide [endoplasmic reticulum] + NADP+ [endoplasmic reticulum]
   Genes: DIO1

1157. (No2)
   0.0013355 prot_P49895 [cytosol] + pmet_HMR_6841 [endoplasmic reticulum] → NADPH [endoplasmic reticulum] + triiodothyronine [endoplasmic reticulum]
   Genes: DIO1

1158. (reversible) (No2)
   0.0013355 prot_P49895 [cytosol] + pmet_HMR_6835_REV [endoplasmic reticulum] → 3,3-diiodo-L-thyronine [endoplasmic reticulum] + iodide [endoplasmic reticulum] + NADP+ [endoplasmic reticulum]
   Genes: DIO1

1159. (No2)
   0.0013355 prot_P49895 [cytosol] + pmet_HMR_6835 [endoplasmic reticulum] → NADPH [endoplasmic reticulum] + reverse triiodthyronine [endoplasmic reticulum]
   Genes: DIO1

1160. (reversible) (No2)
   0.0013355 prot_P49895 [cytosol] + pmet_HMR_6855_REV [endoplasmic reticulum] → iodide [endoplasmic reticulum] + NADP+ [endoplasmic reticulum] + triiodothyronine [endoplasmic reticulum]
   Genes: DIO1

1161. (No2)
   0.0013355 prot_P49895 [cytosol] + pmet_HMR_6855 [endoplasmic reticulum] → NADPH [endoplasmic reticulum] + thyroxine [endoplasmic reticulum]
   Genes: DIO1

1162. (No2)
   0.0013355 prot_Q92813 [cytosol] + pmet_HMR_6827 [endoplasmic reticulum] → NADPH [endoplasmic reticulum] + triiodothyronine [endoplasmic reticulum]
   Genes: DIO2

1163. (No3)
   0.0013355 prot_P49895 [cytosol] + pmet_HMR_6827 [endoplasmic reticulum] → NADPH [endoplasmic reticulum] + triiodothyronine [endoplasmic reticulum]
   Genes: DIO1

Subsystem: Phenylalanine, tyrosine and tryptophan biosynthesis